MapMan bin: Amino acid metabolism > degradation > branched-chain amino acid > branched-chain alpha-keto acid dehydrogenase complex > lipoamide acyltransferase component E2
Species: Avicennia marina
Database: MapMan bin assignment (PLAZA 5.0)
Identifier: 4.2.7.2.2
Parent bin: Amino acid metabolism > degradation > branched-chain amino acid > branched-chain alpha-keto acid dehydrogenase complex

Genes assigned to this bin (1):
- MSTRG.10111
